Pathway: Terpenoid backbone biosynthesis - Agrobacterium leguminum
KEGG pathway aleg00900
Organism: Agrobacterium leguminum (Prokaryotes > Bacteria > Alphaproteobacteria > Agrobacterium)
Derived from the reference map by orthology, which does not show that the pathway is active here.
Class: Metabolism > Metabolism of terpenoids and polyketides

C5 isoprenoid biosynthesis, non-mevalonate pathway (module M00096, partly present)
(1) D-Glyceraldehyde 3-phosphate + Pyruvate <=> 1-Deoxy-D-xylulose 5-phosphate. Pyruvate + D-Glyceraldehyde 3-phosphate <=> 1-Deoxy-D-xylulose 5-phosphate + CO2 (R05636, EC 2.2.1.7). Catalysed by 1-deoxy-D-xylulose-5-phosphate synthase: dxs (CFBP4996_02040).
(2) 1-Deoxy-D-xylulose 5-phosphate => 2-C-Methyl-D-erythritol 4-phosphate. 2-C-Methyl-D-erythritol 4-phosphate + NADP+ <=> 1-Deoxy-D-xylulose 5-phosphate + NADPH + H+ (R05688, EC 1.1.1.267). Catalysed by 1-deoxy-D-xylulose-5-phosphate reductoisomerase: dxr (CFBP4996_11875).
(3) 2-C-Methyl-D-erythritol 4-phosphate => 4-(Cytidine 5'-diphospho)-2-C-methyl-D-erythritol. 2-C-Methyl-D-erythritol 4-phosphate + CTP <=> 4-(Cytidine 5'-diphospho)-2-C-methyl-D-erythritol + Diphosphate (R05633, EC 2.7.7.60). Catalysed by 2-C-methyl-D-erythritol 4-phosphate cytidylyltransferase / 2-C-methyl-D-erythritol 2,4-cyclodiphosphate synthase: CFBP4996_05490.
(4) 4-(Cytidine 5'-diphospho)-2-C-methyl-D-erythritol => 2-Phospho-4-(cytidine 5'-diphospho)-2-C-methyl-D-erythritol. 4-(Cytidine 5'-diphospho)-2-C-methyl-D-erythritol + ATP <=> 2-Phospho-4-(cytidine 5'-diphospho)-2-C-methyl-D-erythritol + ADP (R05634, EC 2.7.1.148). Catalysed by 4-diphosphocytidyl-2-C-methyl-D-erythritol kinase: CFBP4996_01445.
(5) 2-Phospho-4-(cytidine 5'-diphospho)-2-C-methyl-D-erythritol => 2-C-Methyl-D-erythritol 2,4-cyclodiphosphate. 2-Phospho-4-(cytidine 5'-diphospho)-2-C-methyl-D-erythritol <=> 2-C-Methyl-D-erythritol 2,4-cyclodiphosphate + CMP (R05637, EC 4.6.1.12). Catalysed by 2-C-methyl-D-erythritol 4-phosphate cytidylyltransferase / 2-C-methyl-D-erythritol 2,4-cyclodiphosphate synthase: CFBP4996_05490.
(6) 2-C-Methyl-D-erythritol 2,4-cyclodiphosphate => 1-Hydroxy-2-methyl-2-butenyl 4-diphosphate. 2-C-Methyl-D-erythritol 2,4-cyclodiphosphate + 2 Reduced ferredoxin <=> 1-Hydroxy-2-methyl-2-butenyl 4-diphosphate + H2O + 2 Oxidized ferredoxin (R08689, EC 1.17.7.1). Catalysed by (E)-4-hydroxy-3-methylbut-2-enyl-diphosphate synthase: ispG (CFBP4996_12440). Alternatively: 1-Hydroxy-2-methyl-2-butenyl 4-diphosphate + H2O + Oxidized flavodoxin <=> 2-C-Methyl-D-erythritol 2,4-cyclodiphosphate + Reduced flavodoxin (R10859, EC 1.17.7.3). Catalysed by (E)-4-hydroxy-3-methylbut-2-enyl-diphosphate synthase: ispG.
(7) 1-Hydroxy-2-methyl-2-butenyl 4-diphosphate => Isopentenyl diphosphate. 1-Hydroxy-2-methyl-2-butenyl 4-diphosphate + 2 Reduced ferredoxin + 2 H+ <=> Isopentenyl diphosphate + 2 Oxidized ferredoxin + H2O (R05884, EC 1.17.7.4). Catalysed by 4-hydroxy-3-methylbut-2-en-1-yl diphosphate reductase: ispH (CFBP4996_02205).
(8) Isopentenyl diphosphate <=> Dimethylallyl diphosphate. Reaction R01123. No gene is listed for this step.

C10-C20 isoprenoid biosynthesis, bacteria (module M00364, partly present)
(1) Dimethylallyl diphosphate + Isopentenyl diphosphate => Geranyl diphosphate. Dimethylallyl diphosphate + Isopentenyl diphosphate <=> Diphosphate + Geranyl diphosphate (R01658, EC 2.5.1.1). Catalysed by farnesyl diphosphate synthase: CFBP4996_12430.
(2) Geranyl diphosphate + Isopentenyl diphosphate => trans,trans-Farnesyl diphosphate. Geranyl diphosphate + Isopentenyl diphosphate <=> Diphosphate + trans,trans-Farnesyl diphosphate (R02003, EC 2.5.1.10). Catalysed by farnesyl diphosphate synthase: CFBP4996_12430.
(3) trans,trans-Farnesyl diphosphate + Isopentenyl diphosphate => Geranylgeranyl diphosphate. Reaction R02061. No gene is listed for this step.

Further reactions
- Acetyl-CoA <=> Acetoacetyl-CoA. 2 Acetyl-CoA <=> CoA + Acetoacetyl-CoA (R00238, EC 2.3.1.9). Catalysed by acetyl-CoA C-acetyltransferase: CFBP4996_29250, CFBP4996_00670, CFBP4996_12660, CFBP4996_17005, CFBP4996_18575.
- trans-Anhydromevalonate 5-phosphate => Isopentenyl phosphate. trans-Anhydromevalonate 5-phosphate <=> Isopentenyl phosphate + CO2 (R12895, EC 4.1.1.126). Catalysed by flavin prenyltransferase: CFBP4996_23240.
- 1-Hydroxy-2-methyl-2-butenyl 4-diphosphate => Dimethylallyl diphosphate. Dimethylallyl diphosphate + 2 Oxidized ferredoxin + H2O <=> 1-Hydroxy-2-methyl-2-butenyl 4-diphosphate + 2 Reduced ferredoxin + 2 H+ (R08210, EC 1.17.7.4). Catalysed by 4-hydroxy-3-methylbut-2-en-1-yl diphosphate reductase: ispH.
- trans,trans-Farnesyl diphosphate => di-trans,poly-cis-Undecaprenyl diphosphate. trans,trans-Farnesyl diphosphate + 8 Isopentenyl diphosphate <=> di-trans,poly-cis-Undecaprenyl diphosphate + 8 Diphosphate (R06447, EC 2.5.1.31). Catalysed by undecaprenyl diphosphate synthase: CFBP4996_05260.
- trans,trans-Farnesyl diphosphate => all-trans-Octaprenyl diphosphate. trans,trans-Farnesyl diphosphate + 5 Isopentenyl diphosphate <=> all-trans-Octaprenyl diphosphate + 5 Diphosphate (R09248, EC 2.5.1.90). Catalysed by octaprenyl-diphosphate synthase: CFBP4996_01455.
